A KEGG organism pathway
Organism: Ovis canadensis (bighorn sheep) (Eukaryotes > Animals > Mammals > Artiodactyla)
Genes are placed on KEGG's reference pathway by orthology. The organism may not use every step.
Only part of this genome's gene assignments is listed here.

Genes:
- CD86 (138421522): CD86 antigen [K05413]
- CXADR (138418618): coxsackievirus and adenovirus receptor [K06788]

Name of this pathway: Virion - Adenovirus - Ovis canadensis (bighorn sheep)
KEGG pathway ocan03267
Class: Genetic Information Processing > Information processing in viruses
